A KEGG organism pathway
Organism: Rhizobium indicum (Prokaryotes > Bacteria > Alphaproteobacteria > Rhizobium)
The steps and any description are KEGG's general ones. This genome's genes are matched to them by orthology.

[Interactions and regulation (reference wiring, genes placed by orthology)]
* FFM53_015465 [MMAB] activates Cob(II)alamin by binding.
* Cobamide coenzyme activates scpA.

[Genes]
* FFM53_015465: cob(I)yrinic acid a,c-diamide adenosyltransferase [K00798; EC 2.5.1.17]
* scpA (FFM53_033685): methylmalonyl-CoA mutase [K01847; EC 5.4.99.2]
* metH (FFM53_020590): methionine synthase [K00548; EC 2.1.1.13]

Name of this pathway: Cobalamin transport and metabolism - Rhizobium indicum
KEGG pathway rii04980
Class: Organismal Systems > Digestive system
